One subsystem of EMBL GEMs Pseudonocardia ammonioxydans CGMCC 4 1877, a genome-scale metabolic model of Pseudonocardia ammonioxydans CGMCC 4 1877: 6 reactions and 6 genes.
The model file names no subsystems; reactions are grouped by the subsystem or pathway that their identifiers have in BiGG, VMH, KEGG or MetaCyc, so a group may be only a fragment of its pathway.

1. 4 Hydroxyphenylpyruvateoxygen oxidoreductase, EC 1.13.11.27
   3-(4-Hydroxyphenyl)pyruvate + O2 → CO2 + Homogentisate  (cytosol)
   Genes: WP_093336241.1

2. Homogentisateoxygen 1 2 oxidoreductase  decyclizing, EC 1.13.11.5
   O2 + Homogentisate → H+ + 4 Maleylacetoacetate  (cytosol)
   Genes: WP_093336245.1

3. Maleylacetoacetate isomerase, EC 5.2.1.2
   4 Maleylacetoacetate → 4 Fumarylacetoacetate  (cytosol)

4. Fumarylacetoacetase, EC 3.7.1.2
   H2O + 4 Fumarylacetoacetate → Acetoacetate + Fumarate + H+  (cytosol)
   Genes: WP_093349284.1

5. 2-hydroxyhepta-2,4-diene-1,7-dioate isomerase
   2-Hydroxyhepta-2-4-dienedioate ⇌ 2-Oxohept-3-ene-1,7-dioate  (cytosol)
   Genes: WP_093338521.1

6. 2-oxo-hept-3-ene-1,7-dioate hydratase, EC 4.2.1.-
   H2O + 2-Oxohept-3-ene-1,7-dioate → 2,4-Dihydroxyhept-2-enedioate  (cytosol)
   Genes: WP_093340546.1 or WP_093351869.1

Subsystem: Tyrosine metabolism